AGORA2 Lachnospiraceae nov ERR1022398: Fatty acid synthesis
Organism: Lachnospiraceae nov ERR1022398
97 reactions and 10 genes.
Reactions are grouped by the subsystem they have in other AGORA2 strains.

1. 3-oxoacyl-[acyl-carrier-protein] synthase (n-C10:0), EC 2.3.1.41
   proton + Malonyl-[acyl-carrier protein] + Octanoyl-ACP (n-C8:0ACP) -> 3-Oxodecanoyl-[acyl-carrier protein] + acyl carrier protein + Carbon dioxide  (cytoplasm)
   Genes: ERR1022398.contigs.RAST.CDS.2780 and ERR1022398.contigs.RAST.CDS.2785
   MetaNetX MNXR81380

2. 3-oxoacyl-[acyl-carrier-protein] reductase (n-C10:0), EC 1.1.1.100
   3-Oxodecanoyl-[acyl-carrier protein] + proton + Nicotinamide adenine dinucleotide phosphate - reduced <-> (R)-3-Hydroxydecanoyl-[acyl-carrier protein] + Nicotinamide adenine dinucleotide phosphate  (cytoplasm)
   Genes: ERR1022398.contigs.RAST.CDS.2962 or ERR1022398.contigs.RAST.CDS.2781 or ERR1022398.contigs.RAST.CDS.409 or ERR1022398.contigs.RAST.CDS.1761
   MetaNetX MNXR68183

3. 10-methyl-undecanoyl-ACPmalonyl-[acyl-carrier-protein] C-acyltransferase (decarboxylating), EC 2.3.1.41
   10-methyl-undecanoyl-ACP + proton + Malonyl-[acyl-carrier protein] -> 12-methyl-3-oxo-tridecanoyl-ACP + acyl carrier protein + Carbon dioxide  (cytoplasm)
   Genes: ERR1022398.contigs.RAST.CDS.2785 and ERR1022398.contigs.RAST.CDS.2780
   MetaNetX MNXR47572

4. 12-methyl-3-oxo-tridecanoyl-ACPNADP+ oxidoreductase, EC 1.1.1.100
   12-methyl-3-oxo-tridecanoyl-ACP + proton + Nicotinamide adenine dinucleotide phosphate - reduced <-> 12-methyl-3-hydroxy-tridecanoyl-ACP + Nicotinamide adenine dinucleotide phosphate  (cytoplasm)
   Genes: ERR1022398.contigs.RAST.CDS.2962 or ERR1022398.contigs.RAST.CDS.409 or ERR1022398.contigs.RAST.CDS.2781 or ERR1022398.contigs.RAST.CDS.1761
   MetaNetX MNXR27700

5. 3-oxoacyl-[acyl-carrier-protein] synthase (n-C12:0), EC 2.3.1.41
   Decanoyl-ACP (n-C10:0ACP) + proton + Malonyl-[acyl-carrier protein] -> 3-Oxododecanoyl-[acyl-carrier protein] + acyl carrier protein + Carbon dioxide  (cytoplasm)
   Genes: ERR1022398.contigs.RAST.CDS.2780 and ERR1022398.contigs.RAST.CDS.2785
   MetaNetX MNXR81381

6. 3-oxoacyl-[acyl-carrier-protein] reductase (n-C12:0), EC 1.1.1.100
   3-Oxododecanoyl-[acyl-carrier protein] + proton + Nicotinamide adenine dinucleotide phosphate - reduced <-> (R)-3-Hydroxydodecanoyl-[acyl-carrier protein] + Nicotinamide adenine dinucleotide phosphate  (cytoplasm)
   Genes: ERR1022398.contigs.RAST.CDS.1761 or ERR1022398.contigs.RAST.CDS.2962 or ERR1022398.contigs.RAST.CDS.2781 or ERR1022398.contigs.RAST.CDS.409
   MetaNetX MNXR68184

7. 12-methyl-tridecanoyl-ACPmalonyl-[acyl-carrier-protein] C-acyltransferase (decarboxylating), EC 2.3.1.41
   12-methyl-tridecanoyl-ACP + proton + Malonyl-[acyl-carrier protein] -> 14-methyl-3-oxo-pentadecanoyl-ACP + acyl carrier protein + Carbon dioxide  (cytoplasm)
   Genes: ERR1022398.contigs.RAST.CDS.2780 and ERR1022398.contigs.RAST.CDS.2785
   MetaNetX MNXR47573

8. 14-methyl-3-oxo-pentadecanoyl-ACPNADP+ oxidoreductase, EC 1.1.1.100
   14-methyl-3-oxo-pentadecanoyl-ACP + proton + Nicotinamide adenine dinucleotide phosphate - reduced <-> 14-methyl-3-hydroxy-pentadecanoyl-ACP + Nicotinamide adenine dinucleotide phosphate  (cytoplasm)
   Genes: ERR1022398.contigs.RAST.CDS.1761 or ERR1022398.contigs.RAST.CDS.2781 or ERR1022398.contigs.RAST.CDS.409 or ERR1022398.contigs.RAST.CDS.2962
   MetaNetX MNXR27704

9. 3-oxoacyl-[acyl-carrier-protein] synthase (n-C14:0), EC 2.3.1.41
   Dodecanoyl-ACP (n-C12:0ACP) + proton + Malonyl-[acyl-carrier protein] -> 3-Oxotetradecanoyl-[acyl-carrier protein] + acyl carrier protein + Carbon dioxide  (cytoplasm)
   Genes: ERR1022398.contigs.RAST.CDS.2785 and ERR1022398.contigs.RAST.CDS.2780
   MetaNetX MNXR81382

10. 3-oxoacyl-[acyl-carrier-protein] reductase (n-C14:0), EC 1.1.1.100
   3-Oxotetradecanoyl-[acyl-carrier protein] + proton + Nicotinamide adenine dinucleotide phosphate - reduced <-> (R)-3-Hydroxytetradecanoyl-[acyl-carrier protein] + Nicotinamide adenine dinucleotide phosphate  (cytoplasm)
   Genes: ERR1022398.contigs.RAST.CDS.409 or ERR1022398.contigs.RAST.CDS.2781 or ERR1022398.contigs.RAST.CDS.2962 or ERR1022398.contigs.RAST.CDS.1761
   MetaNetX MNXR68185

11. 3-oxoacyl-[acyl-carrier-protein] synthase (n-C16:0), EC 2.3.1.41
   proton + Malonyl-[acyl-carrier protein] + Myristoyl-ACP (n-C14:0ACP) -> 3-Oxohexadecanoyl-[acyl-carrier protein] + acyl carrier protein + Carbon dioxide  (cytoplasm)
   Genes: ERR1022398.contigs.RAST.CDS.2780 and ERR1022398.contigs.RAST.CDS.2785
   MetaNetX MNXR81383

12. 3-oxoacyl-[acyl-carrier-protein] reductase (n-C16:0), EC 1.1.1.100
   3-Oxohexadecanoyl-[acyl-carrier protein] + proton + Nicotinamide adenine dinucleotide phosphate - reduced <-> R-3-hydroxypalmitoyl-[acyl-carrier protein] + Nicotinamide adenine dinucleotide phosphate  (cytoplasm)
   Genes: ERR1022398.contigs.RAST.CDS.1761 or ERR1022398.contigs.RAST.CDS.409 or ERR1022398.contigs.RAST.CDS.2781 or ERR1022398.contigs.RAST.CDS.2962
   MetaNetX MNXR68186

13. 3-oxoacyl-[acyl-carrier-protein] synthase (n-C18:0), EC 2.3.1.41
   proton + Malonyl-[acyl-carrier protein] + Palmitoyl-ACP (n-C16:0ACP) -> 3-Oxooctadecanoyl-[acyl-carrier protein] + acyl carrier protein + Carbon dioxide  (cytoplasm)
   Genes: ERR1022398.contigs.RAST.CDS.2780 and ERR1022398.contigs.RAST.CDS.2785
   MetaNetX MNXR79893

14. 3-oxoacyl-[acyl-carrier-protein] reductase (n-C18:0), EC 1.1.1.100
   3-Oxooctadecanoyl-[acyl-carrier protein] + proton + Nicotinamide adenine dinucleotide phosphate - reduced <-> (R)-3-Hydroxyoctadecanoyl-[acyl-carrier protein] + Nicotinamide adenine dinucleotide phosphate  (cytoplasm)
   Genes: ERR1022398.contigs.RAST.CDS.1761 or ERR1022398.contigs.RAST.CDS.2781 or ERR1022398.contigs.RAST.CDS.409 or ERR1022398.contigs.RAST.CDS.2962
   MetaNetX MNXR27735

15. 2-methylpropionyl-ACPmalonyl-[acyl-carrier-protein] C-acyltransferase (decarboxylating), EC 2.3.1.41
   2-methylpropionyl-ACP,isobutyryl-ACP + proton + Malonyl-[acyl-carrier protein] -> 4-methyl-3-oxo-pentanoyl-ACP + acyl carrier protein + Carbon dioxide  (cytoplasm)
   Genes: ERR1022398.contigs.RAST.CDS.2785 and ERR1022398.contigs.RAST.CDS.2780
   MetaNetX MNXR47568

16. 4-methyl-3-oxo-pentanoyl-ACPNADP+ oxidoreductase, EC 1.1.1.100
   4-methyl-3-oxo-pentanoyl-ACP + proton + Nicotinamide adenine dinucleotide phosphate - reduced <-> 4-methyl-3-hydroxy-pentanoyl-ACP + Nicotinamide adenine dinucleotide phosphate  (cytoplasm)
   Genes: ERR1022398.contigs.RAST.CDS.409 or ERR1022398.contigs.RAST.CDS.2781 or ERR1022398.contigs.RAST.CDS.2962 or ERR1022398.contigs.RAST.CDS.1761
   MetaNetX MNXR27684

17. 3-methylbutanoyl-ACPmalonyl-[acyl-carrier-protein] C-acyltransferase (decarboxylating), EC 2.3.1.41
   3-methylbutanoyl-ACP,isovaleryl-ACP + proton + Malonyl-[acyl-carrier protein] -> 5-methyl-3-oxo-hexanoyl-ACP + acyl carrier protein + Carbon dioxide  (cytoplasm)
   Genes: ERR1022398.contigs.RAST.CDS.2785 and ERR1022398.contigs.RAST.CDS.2780
   MetaNetX MNXR47561

18. 5-methyl-3-oxo-hexanoyl-ACPNADP+ oxidoreductase, EC 1.1.1.100
   5-methyl-3-oxo-hexanoyl-ACP + proton + Nicotinamide adenine dinucleotide phosphate - reduced <-> 5-methyl-3-hydroxy-hexanoyl-ACP + Nicotinamide adenine dinucleotide phosphate  (cytoplasm)
   Genes: ERR1022398.contigs.RAST.CDS.409 or ERR1022398.contigs.RAST.CDS.2781 or ERR1022398.contigs.RAST.CDS.2962 or ERR1022398.contigs.RAST.CDS.1761
   MetaNetX MNXR27659

19. 5-methyl-3-hydroxy-hexanoyl-ACP hydro-lyase, EC 4.2.1.59
   5-methyl-3-hydroxy-hexanoyl-ACP -> 5-methyl-trans-hex-2-enoyl-ACP + Water  (cytoplasm)
   MetaNetX MNXR27660

20. 5mthex2eACP[c][e]:nad[c]P+ oxidoreductase (A-specific), EC 1.3.1.10
   5-methyl-trans-hex-2-enoyl-ACP + proton + Nicotinamide adenine dinucleotide phosphate - reduced -> 5-methyl-hexanoyl-ACP + Nicotinamide adenine dinucleotide phosphate  (cytoplasm)
   MetaNetX MNXR27661

21. 5-methyl-hexanoyl-ACPmalonyl-[acyl-carrier-protein] C-acyltransferase (decarboxylating), EC 2.3.1.41
   5-methyl-hexanoyl-ACP + proton + Malonyl-[acyl-carrier protein] -> 7-methyl-3-oxo-octanoyl-ACP + acyl carrier protein + Carbon dioxide  (cytoplasm)
   Genes: ERR1022398.contigs.RAST.CDS.2785 and ERR1022398.contigs.RAST.CDS.2780
   MetaNetX MNXR47562

22. 7-methyl-3-oxo-octanoyl-ACPNADP+ oxidoreductase, EC 1.1.1.100
   7-methyl-3-oxo-octanoyl-ACP + proton + Nicotinamide adenine dinucleotide phosphate - reduced <-> 7-methyl-3-hydroxy-octanoyl-ACP + Nicotinamide adenine dinucleotide phosphate  (cytoplasm)
   Genes: ERR1022398.contigs.RAST.CDS.1761 or ERR1022398.contigs.RAST.CDS.409 or ERR1022398.contigs.RAST.CDS.2781 or ERR1022398.contigs.RAST.CDS.2962
   MetaNetX MNXR27663

23. 7-methyl-3-hydroxy-octanoyl-ACP hydro-lyase, EC 4.2.1.59
   7-methyl-3-hydroxy-octanoyl-ACP -> 7-methyl-trans-oct-2-enoyl-ACP + Water  (cytoplasm)
   MetaNetX MNXR27664

24. 7mtoct2eACP[c][e]:nad[c]P+ oxidoreductase (A-specific), EC 1.3.1.10
   7-methyl-trans-oct-2-enoyl-ACP + proton + Nicotinamide adenine dinucleotide phosphate - reduced -> 7-methyl-octanoyl-ACP + Nicotinamide adenine dinucleotide phosphate  (cytoplasm)
   MetaNetX MNXR27665

25. 7-methyl-octanoyl-ACPmalonyl-[acyl-carrier-protein] C-acyltransferase (decarboxylating), EC 2.3.1.41
   7-methyl-octanoyl-ACP + proton + Malonyl-[acyl-carrier protein] -> 9-methyl-3-oxo-decanoyl-ACP + acyl carrier protein + Carbon dioxide  (cytoplasm)
   Genes: ERR1022398.contigs.RAST.CDS.2780 and ERR1022398.contigs.RAST.CDS.2785
   MetaNetX MNXR47563

26. 9-methyl-3-oxo-decanoyl-ACPNADP+ oxidoreductase, EC 1.1.1.100
   9-methyl-3-oxo-decanoyl-ACP + proton + Nicotinamide adenine dinucleotide phosphate - reduced <-> 9-methyl-3-hydroxy-decanoyl-ACP + Nicotinamide adenine dinucleotide phosphate  (cytoplasm)
   Genes: ERR1022398.contigs.RAST.CDS.1761 or ERR1022398.contigs.RAST.CDS.2962 or ERR1022398.contigs.RAST.CDS.2781 or ERR1022398.contigs.RAST.CDS.409
   MetaNetX MNXR27667

27. 9-methyl-3-hydroxy-decanoyl-ACP hydro-lyase, EC 4.2.1.59
   9-methyl-3-hydroxy-decanoyl-ACP -> 9-methyl-trans-dec-2-enoyl-ACP + Water  (cytoplasm)
   MetaNetX MNXR27668

28. 9mtdec2eACP[c][e]:nad[c]P+ oxidoreductase (A-specific, EC 1.3.1.10
   9-methyl-trans-dec-2-enoyl-ACP + proton + Nicotinamide adenine dinucleotide phosphate - reduced -> 9-methyl-decanoyl-ACP + Nicotinamide adenine dinucleotide phosphate  (cytoplasm)
   MetaNetX MNXR27669

29. 9-methyl-decanoyl-ACPmalonyl-[acyl-carrier-protein] C-acyltransferase (decarboxylating), EC 2.3.1.41
   9-methyl-decanoyl-ACP + proton + Malonyl-[acyl-carrier protein] -> 11-methyl-3-oxo-dodecanoyl-ACP + acyl carrier protein + Carbon dioxide  (cytoplasm)
   Genes: ERR1022398.contigs.RAST.CDS.2785 and ERR1022398.contigs.RAST.CDS.2780
   MetaNetX MNXR47564

30. 11-methyl-3-oxo-dodecanoyl-ACPNADP+ oxidoreductase, EC 1.1.1.100
   11-methyl-3-oxo-dodecanoyl-ACP + proton + Nicotinamide adenine dinucleotide phosphate - reduced <-> 11-methyl-3-hydroxy-dodecanoyl-ACP + Nicotinamide adenine dinucleotide phosphate  (cytoplasm)
   Genes: ERR1022398.contigs.RAST.CDS.1761 or ERR1022398.contigs.RAST.CDS.2781 or ERR1022398.contigs.RAST.CDS.409 or ERR1022398.contigs.RAST.CDS.2962
   MetaNetX MNXR27671

31. 11-methyl-3-hydroxy-dodecanoyl-ACP hydro-lyase, EC 4.2.1.59
   11-methyl-3-hydroxy-dodecanoyl-ACP -> 11-methyl-trans-dodec-2-enoyl-ACP + Water  (cytoplasm)
   MetaNetX MNXR27672

32. 11mtddec2eACP[c][e]:nad[c]P+ oxidoreductase (A-specific), EC 1.3.1.10
   11-methyl-trans-dodec-2-enoyl-ACP + proton + Nicotinamide adenine dinucleotide phosphate - reduced -> 11-methyl-dodecanoyl-ACP + Nicotinamide adenine dinucleotide phosphate  (cytoplasm)
   MetaNetX MNXR27673

33. 11-methyl-dodecanoyl-ACPmalonyl-[acyl-carrier-protein] C-acyltransferase (decarboxylating), EC 2.3.1.41
   11-methyl-dodecanoyl-ACP + proton + Malonyl-[acyl-carrier protein] -> 13-methyl-3-oxo-tetra-decanoyl-ACP + acyl carrier protein + Carbon dioxide  (cytoplasm)
   Genes: ERR1022398.contigs.RAST.CDS.2780 and ERR1022398.contigs.RAST.CDS.2785
   MetaNetX MNXR47565

34. 13-methyl-3-oxo-tetra-decanoyl-ACPNADP+ oxidoreductase, EC 1.1.1.100
   13-methyl-3-oxo-tetra-decanoyl-ACP + proton + Nicotinamide adenine dinucleotide phosphate - reduced <-> 13-methyl-3-hydroxy-tetra-decanoyl-ACP + Nicotinamide adenine dinucleotide phosphate  (cytoplasm)
   Genes: ERR1022398.contigs.RAST.CDS.409 or ERR1022398.contigs.RAST.CDS.2781 or ERR1022398.contigs.RAST.CDS.2962 or ERR1022398.contigs.RAST.CDS.1761
   MetaNetX MNXR27675

35. 13-methyl-3-hydroxy-tetra-decanoyl-ACP hydro-lyase, EC 4.2.1.59
   13-methyl-3-hydroxy-tetra-decanoyl-ACP -> 13-methyl-trans-tetra-dec-2-enoyl-ACP + Water  (cytoplasm)
   MetaNetX MNXR27676

36. 13mtmrs2eACP[c][e]:nad[c]P+ oxidoreductase (A-specific), EC 1.3.1.10
   13-methyl-trans-tetra-dec-2-enoyl-ACP + proton + Nicotinamide adenine dinucleotide phosphate - reduced -> 13-methyl-tetra-decanoyl-ACP + Nicotinamide adenine dinucleotide phosphate  (cytoplasm)
   MetaNetX MNXR27677

37. 13-methyl-tetra-decanoyl-ACPmalonyl-[acyl-carrier-protein] C-acyltransferase (decarboxylating), EC 2.3.1.41
   13-methyl-tetra-decanoyl-ACP + proton + Malonyl-[acyl-carrier protein] -> 15-methyl-3-oxo-hexa-decanoyl-ACP + acyl carrier protein + Carbon dioxide  (cytoplasm)
   Genes: ERR1022398.contigs.RAST.CDS.2780 and ERR1022398.contigs.RAST.CDS.2785
   MetaNetX MNXR47566

38. 15-methyl-3-oxo-hexa-decanoyl-ACPNADP+ oxidoreductase, EC 1.1.1.100
   15-methyl-3-oxo-hexa-decanoyl-ACP + proton + Nicotinamide adenine dinucleotide phosphate - reduced <-> 15-methyl-3-hydroxy-hexa-decanoyl-ACP + Nicotinamide adenine dinucleotide phosphate  (cytoplasm)
   Genes: ERR1022398.contigs.RAST.CDS.409 or ERR1022398.contigs.RAST.CDS.2781 or ERR1022398.contigs.RAST.CDS.2962 or ERR1022398.contigs.RAST.CDS.1761
   MetaNetX MNXR27679

39. 15-methyl-3-hydroxy-hexa-decanoyl-ACP hydro-lyase, EC 4.2.1.59
   15-methyl-3-hydroxy-hexa-decanoyl-ACP -> 15-methyl-trans-hexa-dec-2-enoyl-ACP + Water  (cytoplasm)
   MetaNetX MNXR27680

40. 15mtpalm2eACP[c][e]:nad[c]P+ oxidoreductase (A-specific), EC 1.3.1.10
   15-methyl-trans-hexa-dec-2-enoyl-ACP + proton + Nicotinamide adenine dinucleotide phosphate - reduced -> 15-methyl-hexa-decanoyl-ACP + Nicotinamide adenine dinucleotide phosphate  (cytoplasm)
   MetaNetX MNXR27681

41. 4-methyl-3-oxo-hexanoyl-ACPmalonyl-[acyl-carrier-protein] C-acyltransferase (decarboxylating), EC 2.3.1.41
   2-methylbutanoyl-ACP,2-methylbutyryl-ACP + proton + Malonyl-[acyl-carrier protein] -> 4-methyl-3-oxo-hexanoyl-ACP + acyl carrier protein + Carbon dioxide  (cytoplasm)
   Genes: ERR1022398.contigs.RAST.CDS.2780 and ERR1022398.contigs.RAST.CDS.2785
   MetaNetX MNXR47554

42. 4-methyl-3-oxo-hexanoyl-ACPNADP+ oxidoreductase, EC 1.1.1.100
   4-methyl-3-oxo-hexanoyl-ACP + proton + Nicotinamide adenine dinucleotide phosphate - reduced <-> 4-methyl-3-hydroxy-hexanoyl-ACP + Nicotinamide adenine dinucleotide phosphate  (cytoplasm)
   Genes: ERR1022398.contigs.RAST.CDS.1761 or ERR1022398.contigs.RAST.CDS.2962 or ERR1022398.contigs.RAST.CDS.2781 or ERR1022398.contigs.RAST.CDS.409
   MetaNetX MNXR27634

43. 4-methyl-3-hydroxy-hexanoyl-ACP hydro-lyase, EC 4.2.1.59
   4-methyl-3-hydroxy-hexanoyl-ACP -> 4-methyl-trans-hex-2-enoyl-ACP + Water  (cytoplasm)
   MetaNetX MNXR27635

44. 4mthex2eACP[c][e]:nad[c]P+ oxidoreductase (A-specific), EC 1.3.1.10
   4-methyl-trans-hex-2-enoyl-ACP + proton + Nicotinamide adenine dinucleotide phosphate - reduced -> 4-methyl-hexanoyl-ACP + Nicotinamide adenine dinucleotide phosphate  (cytoplasm)
   MetaNetX MNXR27636

45. 4-methyl-hexanoyl-ACPmalonyl-[acyl-carrier-protein] C-acyltransferase (decarboxylating), EC 2.3.1.41
   4-methyl-hexanoyl-ACP + proton + Malonyl-[acyl-carrier protein] -> 6-methyl-3-oxo-octanoyl-ACP + acyl carrier protein + Carbon dioxide  (cytoplasm)
   Genes: ERR1022398.contigs.RAST.CDS.2780 and ERR1022398.contigs.RAST.CDS.2785
   MetaNetX MNXR47555

46. 6-methyl-3-oxo-octanoyl-ACPNADP+ oxidoreductase, EC 1.1.1.100
   6-methyl-3-oxo-octanoyl-ACP + proton + Nicotinamide adenine dinucleotide phosphate - reduced <-> 6-methyl-3-hydroxy-octanoyl-ACP + Nicotinamide adenine dinucleotide phosphate  (cytoplasm)
   Genes: ERR1022398.contigs.RAST.CDS.2781 or ERR1022398.contigs.RAST.CDS.409 or ERR1022398.contigs.RAST.CDS.2962 or ERR1022398.contigs.RAST.CDS.1761
   MetaNetX MNXR27638

47. 6-methyl-3-hydroxy-octanoyl-ACP hydro-lyase, EC 4.2.1.59
   6-methyl-3-hydroxy-octanoyl-ACP -> 6-methyl-trans-oct-2-enoyl-ACP + Water  (cytoplasm)
   MetaNetX MNXR27639

48. 6mtoct2eACP[c][e]:nad[c]P+ oxidoreductase (A-specific), EC 1.3.1.10
   6-methyl-trans-oct-2-enoyl-ACP + proton + Nicotinamide adenine dinucleotide phosphate - reduced -> 6-methyl-octanoyl-ACP + Nicotinamide adenine dinucleotide phosphate  (cytoplasm)
   MetaNetX MNXR27640

49. 6-methyl-octanoyl-ACPmalonyl-[acyl-carrier-protein] C-acyltransferase (decarboxylating), EC 2.3.1.41
   6-methyl-octanoyl-ACP + proton + Malonyl-[acyl-carrier protein] -> 8-methyl-3-oxo-decanoyl-ACP + acyl carrier protein + Carbon dioxide  (cytoplasm)
   Genes: ERR1022398.contigs.RAST.CDS.2780 and ERR1022398.contigs.RAST.CDS.2785
   MetaNetX MNXR47556

50. 8-methyl-3-oxo-decanoyl-ACPNADP+ oxidoreductase, EC 1.1.1.100
   8-methyl-3-oxo-decanoyl-ACP + proton + Nicotinamide adenine dinucleotide phosphate - reduced <-> 8-methyl-3-hydroxy-decanoyl-ACP + Nicotinamide adenine dinucleotide phosphate  (cytoplasm)
   Genes: ERR1022398.contigs.RAST.CDS.2962 or ERR1022398.contigs.RAST.CDS.2781 or ERR1022398.contigs.RAST.CDS.409 or ERR1022398.contigs.RAST.CDS.1761
   MetaNetX MNXR27642

51. 8-methyl-3-hydroxy-decanoyl-ACP hydro-lyase, EC 4.2.1.59
   8-methyl-3-hydroxy-decanoyl-ACP -> 8-methyl-trans-dec-2-enoyl-ACP + Water  (cytoplasm)
   MetaNetX MNXR27643

52. 8mtdec2eACP[c][e]:nad[c]P+ oxidoreductase (A-specific), EC 1.3.1.10
   8-methyl-trans-dec-2-enoyl-ACP + proton + Nicotinamide adenine dinucleotide phosphate - reduced -> 8-methyl-decanoyl-ACP + Nicotinamide adenine dinucleotide phosphate  (cytoplasm)
   MetaNetX MNXR27644

53. 8-methyl-decanoyl-ACPmalonyl-[acyl-carrier-protein] C-acyltransferase (decarboxylating), EC 2.3.1.41
   8-methyl-decanoyl-ACP + proton + Malonyl-[acyl-carrier protein] -> 10-methyl-3-oxo-dodecanoyl-ACP + acyl carrier protein + Carbon dioxide  (cytoplasm)
   Genes: ERR1022398.contigs.RAST.CDS.2785 and ERR1022398.contigs.RAST.CDS.2780
   MetaNetX MNXR47557

54. 10-methyl-3-oxo-dodecanoyl-ACPNADP+ oxidoreductase, EC 1.1.1.100
   10-methyl-3-oxo-dodecanoyl-ACP + proton + Nicotinamide adenine dinucleotide phosphate - reduced <-> 10-methyl-3-hydroxy-dodecanoyl-ACP + Nicotinamide adenine dinucleotide phosphate  (cytoplasm)
   Genes: ERR1022398.contigs.RAST.CDS.2962 or ERR1022398.contigs.RAST.CDS.2781 or ERR1022398.contigs.RAST.CDS.409 or ERR1022398.contigs.RAST.CDS.1761
   MetaNetX MNXR27646

55. 10-methyl-3-hydroxy-dodecanoyl-ACP hydro-lyase, EC 4.2.1.59
   10-methyl-3-hydroxy-dodecanoyl-ACP -> 10-methyl-trans-dodec-2-enoyl-ACP + Water  (cytoplasm)
   MetaNetX MNXR27647

56. 10mtddec2eACP[c][e]:nad[c]P+ oxidoreductase (A-specific), EC 1.3.1.10
   10-methyl-trans-dodec-2-enoyl-ACP + proton + Nicotinamide adenine dinucleotide phosphate - reduced -> 10-methyl-dodecanoyl-ACP + Nicotinamide adenine dinucleotide phosphate  (cytoplasm)
   MetaNetX MNXR27648

57. 10-methyl-dodecanoyl-ACPmalonyl-[acyl-carrier-protein] C-acyltransferase (decarboxylating), EC 2.3.1.41
   10-methyl-dodecanoyl-ACP + proton + Malonyl-[acyl-carrier protein] -> 12-methyl-3-oxo-tetra-decanoyl-ACP + acyl carrier protein + Carbon dioxide  (cytoplasm)
   Genes: ERR1022398.contigs.RAST.CDS.2785 and ERR1022398.contigs.RAST.CDS.2780
   MetaNetX MNXR47558

58. 12-methyl-3-oxo-tetra-decanoyl-ACPNADP+ oxidoreductase, EC 1.1.1.100
   12-methyl-3-oxo-tetra-decanoyl-ACP + proton + Nicotinamide adenine dinucleotide phosphate - reduced <-> 12-methyl-3-hydroxy-tetra-decanoyl-ACP + Nicotinamide adenine dinucleotide phosphate  (cytoplasm)
   Genes: ERR1022398.contigs.RAST.CDS.1761 or ERR1022398.contigs.RAST.CDS.2962 or ERR1022398.contigs.RAST.CDS.409 or ERR1022398.contigs.RAST.CDS.2781
   MetaNetX MNXR27650

59. 12-methyl-3-hydroxy-tetra-decanoyl-ACP hydro-lyase, EC 4.2.1.59
   12-methyl-3-hydroxy-tetra-decanoyl-ACP -> 12-methyl-trans-tetra-dec-2-enoyl-ACP + Water  (cytoplasm)
   MetaNetX MNXR27651

60. 12mtmrs2eACP[c][e]:nad[c]P+ oxidoreductase (A-specific), EC 1.3.1.10
   12-methyl-trans-tetra-dec-2-enoyl-ACP + proton + Nicotinamide adenine dinucleotide phosphate - reduced -> 12-methyl-tetra-decanoyl-ACP + Nicotinamide adenine dinucleotide phosphate  (cytoplasm)
   MetaNetX MNXR27652

61. 12-methyl-tetra-decanoyl-ACPmalonyl-[acyl-carrier-protein] C-acyltransferase (decarboxylating), EC 2.3.1.41
   12-methyl-tetra-decanoyl-ACP + proton + Malonyl-[acyl-carrier protein] -> 14-methyl-3-oxo-hexa-decanoyl-ACP + acyl carrier protein + Carbon dioxide  (cytoplasm)
   Genes: ERR1022398.contigs.RAST.CDS.2785 and ERR1022398.contigs.RAST.CDS.2780
   MetaNetX MNXR47559

62. 14-methyl-3-oxo-hexa-decanoyl-ACPNADP+ oxidoreductase, EC 1.1.1.100
   14-methyl-3-oxo-hexa-decanoyl-ACP + proton + Nicotinamide adenine dinucleotide phosphate - reduced <-> 14-methyl-3-hydroxy-hexa-decanoyl-ACP + Nicotinamide adenine dinucleotide phosphate  (cytoplasm)
   Genes: ERR1022398.contigs.RAST.CDS.1761 or ERR1022398.contigs.RAST.CDS.2962 or ERR1022398.contigs.RAST.CDS.409 or ERR1022398.contigs.RAST.CDS.2781
   MetaNetX MNXR27654

63. 14-methyl-3-hydroxy-hexa-decanoyl-ACP hydro-lyase, EC 4.2.1.59
   14-methyl-3-hydroxy-hexa-decanoyl-ACP -> 14-methyl-trans-hexa-dec-2-enoyl-ACP + Water  (cytoplasm)
   MetaNetX MNXR27655

64. 14mtpalm2eACP[c][e]:nad[c]P+ oxidoreductase (A-specific), EC 1.3.1.10
   14-methyl-trans-hexa-dec-2-enoyl-ACP + proton + Nicotinamide adenine dinucleotide phosphate - reduced -> 14-methyl-hexa-decanoyl-ACP + Nicotinamide adenine dinucleotide phosphate  (cytoplasm)
   MetaNetX MNXR27656

65. 4-methyl-pentanoyl-ACPmalonyl-[acyl-carrier-protein] C-acyltransferase (decarboxylating), EC 2.3.1.41
   4-methyl-pentanoyl-ACP + proton + Malonyl-[acyl-carrier protein] -> 6-methyl-3-oxo-heptanoyl-ACP + acyl carrier protein + Carbon dioxide  (cytoplasm)
   Genes: ERR1022398.contigs.RAST.CDS.2785 and ERR1022398.contigs.RAST.CDS.2780
   MetaNetX MNXR47569

66. 6-methyl-3-oxo-heptanoyl-ACPNADP+ oxidoreductase, EC 1.1.1.100
   6-methyl-3-oxo-heptanoyl-ACP + proton + Nicotinamide adenine dinucleotide phosphate - reduced <-> 6-methyl-3-hydroxy-heptanoyl-ACP + Nicotinamide adenine dinucleotide phosphate  (cytoplasm)
   Genes: ERR1022398.contigs.RAST.CDS.1761 or ERR1022398.contigs.RAST.CDS.409 or ERR1022398.contigs.RAST.CDS.2781 or ERR1022398.contigs.RAST.CDS.2962
   MetaNetX MNXR27688

67. 3-oxoacyl-[acyl-carrier-protein] synthase (n-C6:0), EC 2.3.1.41
   Butyryl-ACP (n-C4:0ACP) + proton + Malonyl-[acyl-carrier protein] -> 3-Oxohexanoyl-[acyl-carrier protein] + acyl carrier protein + Carbon dioxide  (cytoplasm)
   Genes: ERR1022398.contigs.RAST.CDS.2780 and ERR1022398.contigs.RAST.CDS.2785
   MetaNetX MNXR81385

68. 3-oxoacyl-[acyl-carrier-protein] reductase (n-C6:0), EC 1.1.1.100
   3-Oxohexanoyl-[acyl-carrier protein] + proton + Nicotinamide adenine dinucleotide phosphate - reduced <-> (R)-3-Hydroxyhexanoyl-[acyl-carrier protein] + Nicotinamide adenine dinucleotide phosphate  (cytoplasm)
   Genes: ERR1022398.contigs.RAST.CDS.2962 or ERR1022398.contigs.RAST.CDS.2781 or ERR1022398.contigs.RAST.CDS.409 or ERR1022398.contigs.RAST.CDS.1761
   MetaNetX MNXR68190

69. 6-methyl-heptanoyl-ACPmalonyl-[acyl-carrier-protein] C-acyltransferase (decarboxylating), EC 2.3.1.41
   6-methyl-heptanoyl-ACP + proton + Malonyl-[acyl-carrier protein] -> 8-methyl-3-oxo-nonanoyl-ACP + acyl carrier protein + Carbon dioxide  (cytoplasm)
   Genes: ERR1022398.contigs.RAST.CDS.2785 and ERR1022398.contigs.RAST.CDS.2780
   MetaNetX MNXR47570

70. 8-methyl-3-oxo-nonanoyl-ACPNADP+ oxidoreductase, EC 1.1.1.100
   8-methyl-3-oxo-nonanoyl-ACP + proton + Nicotinamide adenine dinucleotide phosphate - reduced <-> 8-methyl-3-hydroxy-nonanoyl-ACP + Nicotinamide adenine dinucleotide phosphate  (cytoplasm)
   Genes: ERR1022398.contigs.RAST.CDS.2962 or ERR1022398.contigs.RAST.CDS.2781 or ERR1022398.contigs.RAST.CDS.409 or ERR1022398.contigs.RAST.CDS.1761
   MetaNetX MNXR27692

71. 3-oxoacyl-[acyl-carrier-protein] synthase (n-C8:0), EC 2.3.1.41
   proton + Hexanoyl-ACP (n-C6:0ACP) + Malonyl-[acyl-carrier protein] -> 3-Oxooctanoyl-[acyl-carrier protein] + acyl carrier protein + Carbon dioxide  (cytoplasm)
   Genes: ERR1022398.contigs.RAST.CDS.2780 and ERR1022398.contigs.RAST.CDS.2785
   MetaNetX MNXR81386

72. 3-oxoacyl-[acyl-carrier-protein] reductase (n-C8:0), EC 1.1.1.100
   3-Oxooctanoyl-[acyl-carrier protein] + proton + Nicotinamide adenine dinucleotide phosphate - reduced <-> (R)-3-Hydroxyoctanoyl-[acyl-carrier protein] + Nicotinamide adenine dinucleotide phosphate  (cytoplasm)
   Genes: ERR1022398.contigs.RAST.CDS.1761 or ERR1022398.contigs.RAST.CDS.2962 or ERR1022398.contigs.RAST.CDS.409 or ERR1022398.contigs.RAST.CDS.2781
   MetaNetX MNXR68191

73. 8-methyl-nonanoyl-ACPmalonyl-[acyl-carrier-protein] C-acyltransferase (decarboxylating), EC 2.3.1.41
   8-methyl-nonanoyl-ACP + proton + Malonyl-[acyl-carrier protein] -> 10-methyl-3-oxo-undecanoyl-ACP + acyl carrier protein + Carbon dioxide  (cytoplasm)
   Genes: ERR1022398.contigs.RAST.CDS.2780 and ERR1022398.contigs.RAST.CDS.2785
   MetaNetX MNXR47571

74. 10-methyl-3-oxo-undecanoyl-ACPNADP+ oxidoreductase, EC 1.1.1.100
   10-methyl-3-oxo-undecanoyl-ACP + proton + Nicotinamide adenine dinucleotide phosphate - reduced <-> 10-methyl-3-hydroxy-undecanoyl-ACP + Nicotinamide adenine dinucleotide phosphate  (cytoplasm)
   Genes: ERR1022398.contigs.RAST.CDS.1761 or ERR1022398.contigs.RAST.CDS.409 or ERR1022398.contigs.RAST.CDS.2781 or ERR1022398.contigs.RAST.CDS.2962
   MetaNetX MNXR27696

75. 3-hydroxyacyl-CoA ((R)-3-hydroxybutanoyl-CoA), EC 4.2.1.55
   (R)-3-hydroxybutanoyl-CoA(4-) <-> crotonoyl-CoA(4-) + Water  (cytoplasm)
   Genes: ERR1022398.contigs.RAST.CDS.338
   MetaNetX MNXR154

76. Fatty-Acid- Coenzyme A Ligase (Tetradecanoate), EC 6.2.1.3
   ATP + Coenzyme A + tetradecanoate (n-C14:0) -> AMP + Diphosphate + Tetradecanoyl-CoA (n-C14:0CoA)  (cytoplasm)
   Genes: ERR1022398.contigs.RAST.CDS.34 or ERR1022398.contigs.RAST.CDS.638

77. C160 Fatty Acid Activation, EC 6.2.1.3
   ATP + Coenzyme A + Hexadecanoate (n-C16:0) -> AMP + Palmitoyl-CoA (n-C16:0CoA) + Diphosphate  (cytoplasm)
   Genes: ERR1022398.contigs.RAST.CDS.34 or ERR1022398.contigs.RAST.CDS.638

78. Fatty-Acid- Coenzyme A Ligase (Hexadecenoate)
   ATP + Coenzyme A + Hexadecenoate (n-C16:1) <-> AMP + Hexadecenoyl-CoA (n-C16:1CoA) + Diphosphate  (cytoplasm)
   Genes: ERR1022398.contigs.RAST.CDS.34 or ERR1022398.contigs.RAST.CDS.638
   MetaNetX MNXR99156

79. C180 Fatty Acid Activation, EC 6.2.1.3
   ATP + Coenzyme A + octadecanoate (n-C18:0) -> AMP + Diphosphate + Stearoyl-CoA (n-C18:0CoA)  (cytoplasm)
   Genes: ERR1022398.contigs.RAST.CDS.638 or ERR1022398.contigs.RAST.CDS.34

80. C181 Fatty Acid Activation, EC 6.2.1.3
   ATP + Coenzyme A + octadecenoate (n-C18:1) -> AMP + Octadecenoyl-CoA (n-C18:1CoA) + Diphosphate  (cytoplasm)
   Genes: ERR1022398.contigs.RAST.CDS.34 or ERR1022398.contigs.RAST.CDS.638

81. fatty-acid--CoA ligase (ANTEISO15), EC 6.2.1.3
   ATP + Coenzyme A + Fatty acid (Anteiso-C15:0) <-> fa4coa,Anteiso-C15:0 CoA Anteisopentadecanoyl-CoA + AMP + Diphosphate  (cytoplasm)
   Genes: ERR1022398.contigs.RAST.CDS.638 or ERR1022398.contigs.RAST.CDS.34
   MetaNetX MNXR27602

82. fatty-acid--CoA ligase (ANTEISO17), EC 6.2.1.3
   ATP + Coenzyme A + Fatty acid (Anteiso-C17:0) <-> fa12coa,Anteiso-C17:0 CoA Anteisoheptadecanoyl-CoA + AMP + Diphosphate  (cytoplasm)
   Genes: ERR1022398.contigs.RAST.CDS.34 or ERR1022398.contigs.RAST.CDS.638
   MetaNetX MNXR27605

83. fatty-acid--CoA ligase (ISO14), EC 6.2.1.3
   ATP + Coenzyme A + Fatty acid (Iso-C14:0) <-> AMP + fa1coa,Iso-C14:0 CoA Isotetradecanoyl-CoA + Diphosphate  (cytoplasm)
   Genes: ERR1022398.contigs.RAST.CDS.34 or ERR1022398.contigs.RAST.CDS.638
   MetaNetX MNXR27601

84. fatty-acid--CoA ligase (ISO15), EC 6.2.1.3
   ATP + Coenzyme A + Fatty acid (Iso-C15:0) <-> AMP + fa3coa,Iso-C15:0 CoA Isopentadecanoyl-CoA + Diphosphate  (cytoplasm)
   Genes: ERR1022398.contigs.RAST.CDS.34 or ERR1022398.contigs.RAST.CDS.638
   MetaNetX MNXR27603

85. fatty-acid--CoA ligase (ISO16), EC 6.2.1.3
   ATP + Coenzyme A + Fatty acid (iso-C16:0) <-> AMP + fa6coa,Iso-C16:0 CoA Isohexadecanoyl-CoA + Diphosphate  (cytoplasm)
   Genes: ERR1022398.contigs.RAST.CDS.34 or ERR1022398.contigs.RAST.CDS.638
   MetaNetX MNXR27604

86. fatty-acid--CoA ligase (ISO17), EC 6.2.1.3
   ATP + Coenzyme A + Fatty acid (Iso-C17:0) <-> AMP + fa11coa, Iso-C17:0 CoA Isoheptadecanoyl-CoA + Diphosphate  (cytoplasm)
   Genes: ERR1022398.contigs.RAST.CDS.34 or ERR1022398.contigs.RAST.CDS.638
   MetaNetX MNXR27606

87. 3-hydroxyacyl-CoA dehydrogenase (acetoacetyl-CoA), EC 1.1.1.35
   Acetoacetyl-CoA + proton + Nicotinamide adenine dinucleotide - reduced <-> (S)-3-hydroxybutanoyl-CoA(4-) + Nicotinamide adenine dinucleotide  (cytoplasm)
   Genes: unknown gene and ERR1022398.contigs.RAST.CDS.339
   MetaNetX MNXR2899

88. 3-hydroxyacyl-CoA dehydrogenase (3-oxohexanoyl-CoA), EC 1.1.1.35
   3-Oxohexanoyl-CoA + proton + Nicotinamide adenine dinucleotide - reduced <-> (S)-3-Hydroxyhexanoyl-CoA + Nicotinamide adenine dinucleotide  (cytoplasm)
   Genes: ERR1022398.contigs.RAST.CDS.339 and unknown gene
   MetaNetX MNXR2901

89. 3-hydroxyacyl-CoA dehydrogenase (3-oxooctanoyl-CoA), EC 1.1.1.35
   3-Oxooctanoyl-CoA + proton + Nicotinamide adenine dinucleotide - reduced <-> (S)-3-Hydroxyoctanoyl-CoA + Nicotinamide adenine dinucleotide  (cytoplasm)
   Genes: unknown gene and ERR1022398.contigs.RAST.CDS.339
   MetaNetX MNXR2902

90. 3-hydroxyacyl-CoA dehydrogenase (3-oxodecanoyl-CoA), EC 1.1.1.35
   3-Oxodecanoyl-CoA + proton + Nicotinamide adenine dinucleotide - reduced <-> (S)-3-Hydroxydecanoyl-CoA + Nicotinamide adenine dinucleotide  (cytoplasm)
   Genes: unknown gene and ERR1022398.contigs.RAST.CDS.339
   MetaNetX MNXR2903

91. 3-hydroxyacyl-CoA dehydrogenase (3-oxododecanoyl-CoA), EC 1.1.1.35
   3-Oxododecanoyl-CoA + proton + Nicotinamide adenine dinucleotide - reduced <-> (S)-3-Hydroxydodecanoyl-CoA + Nicotinamide adenine dinucleotide  (cytoplasm)
   Genes: unknown gene and ERR1022398.contigs.RAST.CDS.339
   MetaNetX MNXR2904

92. 3-hydroxyacyl-CoA dehydrogenase (3-oxotetradecanoyl-CoA), EC 1.1.1.35
   3-Oxotetradecanoyl-CoA + proton + Nicotinamide adenine dinucleotide - reduced <-> (S)-3-Hydroxytetradecanoyl-CoA + Nicotinamide adenine dinucleotide  (cytoplasm)
   Genes: unknown gene and ERR1022398.contigs.RAST.CDS.339
   MetaNetX MNXR2905

93. 3-hydroxyacyl-CoA dehydrogenase (3-oxohexadecanoyl-CoA), EC 1.1.1.35
   3-oxopalmitoyl-CoA(4-) + proton + Nicotinamide adenine dinucleotide - reduced <-> (S)-3-Hydroxyhexadecanoyl-CoA + Nicotinamide adenine dinucleotide  (cytoplasm)
   Genes: ERR1022398.contigs.RAST.CDS.339 and unknown gene
   MetaNetX MNXR2906

94. 3-hydroxyacyl-CoA dehydrogenase (2-Methylacetoacetyl-CoA), EC 1.1.1.35
   (2S,3S)-3-hydroxy-2-methylbutanoyl-CoA(4-) + Nicotinamide adenine dinucleotide <-> 2-methylacetoacetyl-CoA(4-) + proton + Nicotinamide adenine dinucleotide - reduced  (cytoplasm)
   Genes: ERR1022398.contigs.RAST.CDS.339 and unknown gene
   MetaNetX MNXR2909

95. 3-hydroxyadipyl-CoA dehydrogenase (NADH), EC 1.1.1.35
   (3S)-3-Hydroxyadipyl-CoA + Nicotinamide adenine dinucleotide -> proton + Nicotinamide adenine dinucleotide - reduced + 3-Oxoadipyl-CoA  (cytoplasm)
   Genes: ERR1022398.contigs.RAST.CDS.339 and unknown gene
   MetaNetX MNXR60328

96. beta-ketoacyl-ACP synthase, EC 2.3.1.41
   Acetyl-ACP + proton + Malonyl-[acyl-carrier protein] -> acyl carrier protein + Acetoacetyl-ACP + Carbon dioxide  (cytoplasm)
   Genes: ERR1022398.contigs.RAST.CDS.2780 and ERR1022398.contigs.RAST.CDS.2785
   MetaNetX MNXR83172

97. 3-oxoacyl-[acyl-carrier-protein] reductase (n-C4:0), EC 1.1.1.100
   Acetoacetyl-ACP + proton + Nicotinamide adenine dinucleotide phosphate - reduced <-> (3R)-3-Hydroxyacyl-[acyl-carrier protein] + Nicotinamide adenine dinucleotide phosphate  (cytoplasm)
   Genes: ERR1022398.contigs.RAST.CDS.2781 or ERR1022398.contigs.RAST.CDS.409 or ERR1022398.contigs.RAST.CDS.2962 or ERR1022398.contigs.RAST.CDS.1761
   MetaNetX MNXR74285